# Ribosome - Helicobacter heilmannii
KEGG pathway hhm03010
Organism: Helicobacter heilmannii (Prokaryotes > Bacteria > Campylobacterota > Helicobacter)
Genes are placed on KEGG's reference pathway by orthology. The organism may not use every step.
Class: Genetic Information Processing > Translation

[Genes]
* Small Subunit Ribosomal RNA (BN341_11220): ssuRNA; SSU ribosomal RNA [K01977]
* Small Subunit Ribosomal RNA (BN341_11230): ssuRNA; SSU ribosomal RNA [K01977]
* Small Subunit Ribosomal RNA (BN341_11250): ssuRNA; SSU ribosomal RNA [K01977]
* Small Subunit Ribosomal RNA (BN341_15460): ssuRNA; SSU ribosomal RNA [K01977]
* Large Subunit Ribosomal RNA (BN341_2780): lsuRNA; LSU ribosomal RNA [K01980]
* Large Subunit Ribosomal RNA (BN341_2790): lsuRNA; LSU ribosomal RNA [K01980]
* Large Subunit Ribosomal RNA (BN341_2800): lsuRNA; LSU ribosomal RNA [K01980]
* Large Subunit Ribosomal RNA (BN341_5860): lsuRNA; LSU ribosomal RNA [K01980]
* Large Subunit Ribosomal RNA (BN341_5870): lsuRNA; LSU ribosomal RNA [K01980]
* BN341_19670: SSU ribosomal protein S1p [K02945]
* BN341_1470: SSU ribosomal protein S2p (SAe) [K02967]
* BN341_7460: SSU ribosomal protein S3p (S3e) [K02982]
* BN341_7260: SSU ribosomal protein S4p (S9e) [K02986]
* BN341_7340: SSU ribosomal protein S5p (S2e) [K02988]
* BN341_14040: SSU ribosomal protein S6p [K02990]
* BN341_5750: SSU ribosomal protein S7p (S5e) [K02992]
* BN341_7380: SSU ribosomal protein S8p (S15Ae) [K02994]
* BN341_4250: SSU ribosomal protein S9p (S16e) [K02996]
* BN341_7530: SSU ribosomal protein S10p (S20e) [K02946]
* BN341_7270: SSU ribosomal protein S11p (S14e) [K02948]
* BN341_5740: SSU ribosomal protein S12p (S23e) [K02950]
* BN341_7280: SSU ribosomal protein S13p (S18e) [K02952]
* BN341_7390: SSU ribosomal protein S14p (S29e) @ SSU ribosomal protein S14p (S29e), zinc-dependent [K02954]
* BN341_11840: SSU ribosomal protein S15p (S13e) [K02956]
* BN341_12070: SSU ribosomal protein S16p [K02959]
* BN341_7430: SSU ribosomal protein S17p (S11e) [K02961]
* BN341_14060: SSU ribosomal protein S18p [K02963]
* BN341_7480: SSU ribosomal protein S19p (S15e) [K02965]
* BN341_2310: SSU ribosomal protein S20p [K02968]
* BN341_6490: SSU ribosomal protein S21p [K02970]
* BN341_15300: LSU ribosomal protein L1p (L10Ae) [K02863]
* BN341_7490: LSU ribosomal protein L2p (L8e) [K02886]
* BN341_7510: LSU ribosomal protein L4p (L1e) [K02926]
* BN341_7400: LSU ribosomal protein L5p (L11e) [K02931]
* BN341_7360: LSU ribosomal protein L6p (L9e) [K02933]
* BN341_7590: LSU ribosomal protein L9p [K02939]
* BN341_15310: LSU ribosomal protein L10p (P0) [K02864]
* BN341_15290: LSU ribosomal protein L11p (L12e) [K02867]
* BN341_15320: LSU ribosomal protein L7/L12 (P1/P2) [K02935]
* BN341_4260: LSU ribosomal protein L13p (L13Ae) [K02871]
* BN341_7420: LSU ribosomal protein L14p (L23e) [K02874]
* BN341_7330: LSU ribosomal protein L15p (L27Ae) [K02876]
* BN341_7450: LSU ribosomal protein L16p (L10e) [K02878]
* BN341_7240: LSU ribosomal protein L17p [K02879]
* BN341_7350: LSU ribosomal protein L18p (L5e) [K02881]
* BN341_12030: LSU ribosomal protein L19p [K02884]
* BN341_18040: LSU ribosomal protein L20p [K02887]
* BN341_6700: LSU ribosomal protein L21p [K02888]
* BN341_7470: LSU ribosomal protein L22p (L17e) [K02890]
* BN341_7500: LSU ribosomal protein L23p (L23Ae) [K02892]
* BN341_7410: LSU ribosomal protein L24p (L26e) [K02895]
* BN341_4100: LSU ribosomal protein L25p [K02897]
* BN341_6690: LSU ribosomal protein L27p [K02899]
* BN341_5520: LSU ribosomal protein L28p [K02902]
* BN341_7440: LSU ribosomal protein L29p (L35e) [K02904]
* BN341_18340: LSU ribosomal protein L31p [K02909]
* BN341_4750: LSU ribosomal protein L32p [K02911]
* BN341_15250: LSU ribosomal protein L33p [K02913]
* BN341_9400: LSU ribosomal protein L34p [K02914]
* BN341_18050: LSU ribosomal protein L35p [K02916]
